Organism: Tepidimicrobium xylanilyticum. Proteins placed by automatic annotation (unreviewed entries).

Sub-pathway: AMP from ADP
Step 1 of 1: adenylate kinase (EC 2.7.4.3). Genes: adk (SAMN05660923_01135, A0A1H2VLX5)
  AMP + ATP = 2 ADP [RHEA:12973]

Pathway: AMP biosynthesis via salvage pathway (purine metabolism) in Tepidimicrobium xylanilyticum.
